Inhibition of GNAQ-regulated signaling in uveal melanoma
Mus musculus pathway, WikiPathways WP5490
This pathway was inferred from Homo sapiens pathway WP5490.gpml (WP5490_r142101) with a 89.0% conversion rate.
Classified as: G protein mediated signaling pathway; uveal cancer; melanocyte

This pathway describes parallel and converging signaling pathways driven by GNAQ (Gαq) in uveal melanoma, and the inhibitory effects of darovasertib and FAKi (FAK inhibitor). Key points from Arang et al: Darovasertib is a dual inhibitor of PKC and PRK/PKN; downstream of mutant GNAQ darovasertib blocks ERK and diminishes FAK activity; Darovasertib and FAKi act synergistically in preclinical uveal melanoma models.

This pathway model was developed based on Figure 7 in Arang et al.

Interactions:
- GNAQ leads to Trio
- GNAQ leads to (Plcb1, Plcb2, Plcb3, Plcb4)
- Trio leads to Rhoa
- Rhoa leads to (Pkn1, Pkn2, Pkn3)
- Rhoa leads to Rock1
- (Pkn1, Pkn2, Pkn3) leads to Ptk2 (dashed line)
- Ptk2 leads to (Pik3ca, Pik3cb, Pik3cd, Pik3r1, Pik3r2, Pik3r3)
- Ptk2 inhibits Lats1:Lats2:Mob1a complex
- Ptk2 leads to Yap1
- (Pik3ca, Pik3cb, Pik3cd, Pik3r1, Pik3r2, Pik3r3) leads to (Akt1, Akt2, Akt3)
- (Akt1, Akt2, Akt3) inhibits Tsc1:Tsc2 complex
- Tsc1:Tsc2 complex inhibits Mtor
- Mtor leads to Aberrant cell growth Survival Cancer [nucleus]
- Lats1:Lats2:Mob1a complex inhibits Yap1
- Yap1 leads to Yap1 [nucleus]
- Rock1 leads to Ptk2 (dashed line)
- (Plcb1, Plcb2, Plcb3, Plcb4) leads to DAG (dashed line)
- DAG leads to PKC (dashed line)
- PKC leads to Mapk1 (dashed line)
- Mapk1 leads to Aberrant cell growth Survival Cancer [nucleus] (dashed line)
- (FAK inhibitor, Darovasertib) leads to Cell death Tumor regression (dashed line)
- Darovasertib inhibits (Pkn1, Pkn2, Pkn3)
- Darovasertib inhibits PKC
- FAK inhibitor inhibits Ptk2
- (Tead1, Yap1, Tead2, Tead3, Tead4) -> Aberrant cell growth Survival Cancer [nucleus] (transcription/translation) (dashed line)

Genes and proteins (33): Tead1, Gnaq, Tsc1, Yap1, Ptk2, Mtor, Pik3ca, Trio, Rhoa, Pkn1, Rock1, Tead2, Tead3, Tead4, Plcb1, Plcb2, Plcb3, Plcb4, Mapk1, Lats1, Lats2, Mob1a, Pkn2, Pkn3, Akt1, Akt2, Akt3, Tsc2, Pik3cb, Pik3cd, Pik3r1, Pik3r2, Pik3r3

Metabolites: FAK inhibitor (CHEBI:76617), Darovasertib (DrugBank DB16059), DAG (CHEBI:18035)

Diagram labels: Melanocyte; Classical signaling pathway; Non-canonical signaling pathway; Hippo pathway
References:
- Arang N et al. (2023) High-throughput chemogenetic drug screening reveals PKC-RhoA/PKN as a targetable signaling vulnerability in GNAQ-driven uveal melanoma. Cell Rep Med. PMID 37858338